Organism: Ailuropoda melanoleuca. Proteins placed by automatic annotation (unreviewed entries).

Sub-pathway: (S)-dihydroorotate from bicarbonate
Step 2 of 3: aspartate carbamoyltransferase (EC 2.1.3.2); carbamoyl-phosphate synthase (glutamine-hydrolyzing) (EC 6.3.5.5); dihydroorotase (EC 3.5.2.3); carbamoyl-phosphate synthase (ammonia) (EC 6.3.4.16); glutaminase (EC 3.5.1.2). Genes: CAD (G1L4R0)
  carbamoyl phosphate + L-aspartate = N-carbamoyl-L-aspartate + phosphate + H(+) [RHEA:20013]
  hydrogencarbonate + L-glutamine + 2 ATP + H2O = carbamoyl phosphate + L-glutamate + 2 ADP + phosphate + 2 H(+) [RHEA:18633]
  (S)-dihydroorotate + H2O = N-carbamoyl-L-aspartate + H(+) [RHEA:24296]
  hydrogencarbonate + NH4(+) + 2 ATP = carbamoyl phosphate + 2 ADP + phosphate + 2 H(+) [RHEA:18029]
  L-glutamine + H2O = L-glutamate + NH4(+) [RHEA:15889]

Sub-pathway: orotate from (S)-dihydroorotate (quinone route)
Step 1 of 1: dihydroorotate dehydrogenase (quinone) (EC 1.3.5.2). Genes: LOC100482523 (G1L708)
  (S)-dihydroorotate + a quinone = orotate + a quinol [RHEA:30187]

Not placed at a step:
Other members. Genes: LOC100482523 (A0A7N5JPJ1)

Pathway: UMP biosynthesis via de novo pathway (pyrimidine metabolism) in Ailuropoda melanoleuca.
